RNA polymerase - Parasphingopyxis algicola
KEGG pathway palg03020
Organism: Parasphingopyxis algicola (Prokaryotes > Bacteria > Alphaproteobacteria > Parasphingopyxis)
Genes are placed on KEGG's reference pathway by orthology. The organism may not use every step.
Class: Genetic Information Processing > Transcription

## Genes
  rpoB (HFP57_06580): DNA-directed RNA polymerase subunit beta [K03043; EC 2.7.7.6]
  rpoC (HFP57_06585): DNA-directed RNA polymerase subunit beta' [K03046; EC 2.7.7.6]
  HFP57_15250: DNA-directed RNA polymerase subunit alpha [K03040; EC 2.7.7.6]
  HFP57_14735: DNA-directed RNA polymerase subunit omega [K03060; EC 2.7.7.6]
